(R)-pantothenate biosynthesis in Flavobacterium terrae

Class: Cofactor biosynthesis. Proteins placed by automatic annotation (unreviewed entries).

Sub-pathway: (R)-pantoate from 3-methyl-2-oxobutanoate
Step 1 of 2: 3-methyl-2-oxobutanoate hydroxymethyltransferase (EC 2.1.2.11). Genes: panB (SAMN05444363_2795, A0A1M6GY97)
  (6R)-5,10-methylene-5,6,7,8-tetrahydrofolate + 3-methyl-2-oxobutanoate + H2O = 2-dehydropantoate + (6S)-5,6,7,8-tetrahydrofolate [RHEA:11824]

Sub-pathway: beta-alanine from L-aspartate
Step 1 of 1: aspartate 1-decarboxylase (EC 4.1.1.11). Genes: panD (SAMN05444363_0238, A0A1M6AJB1)
  L-aspartate + H(+) = beta-alanine + CO2 [RHEA:19497]

Sub-pathway: (R)-pantothenate from (R)-pantoate and beta-alanine
Step 1 of 1: pantoate--beta-alanine ligase (AMP-forming) (EC 6.3.2.1). Genes: panC (SAMN05444363_0237, A0A1M6AIY9)
  (R)-pantoate + beta-alanine + ATP = (R)-pantothenate + AMP + diphosphate + H(+) [RHEA:10912]
